Target: Igfbp5
Organism: Mus musculus (translated from human by orthology)
Evidence: text mining, prediction, high-throughput screens or automatic expansion of pathway diagrams; not curated as such by hand
Identifier: Q07079
Protein name: Insulin-like growth factor-binding protein 5

Text-mined or predicted regulation:
1. Ar (Androgen receptor) regulates transcription of Igfbp5 [ARACNe-GTEx, HTRIdb, RegNetwork, TRED, DoRothEA confidence D; PMID 20610535]
2. Cebpb (CCAAT/enhancer-binding protein beta) induces transcription of Igfbp5 [ExTRI; PMID 20583135]
3. Cebpg (CCAAT/enhancer-binding protein gamma) induces transcription of Igfbp5 [ExTRI; PMID 20583135]
4. Egr2 (E3 SUMO-protein ligase EGR2) induces transcription of Igfbp5 [ExTRI; PMID 16875803]
5. Gata4 (Transcription factor GATA-4) induces transcription of Igfbp5 [ExTRI; PMID 20739664]
6. Myb induces transcription of Igfbp5 [ExTRI, RegNetwork, TRED, DoRothEA confidence D; PMID 11973331]
7. Mybl2 (Myb-related protein B) induces transcription of Igfbp5 [ExTRI; PMID 11973331]
8. Myf5 (Myogenic factor 5) induces transcription of Igfbp5 [GEREDB; PMID 16275751]
9. Myod1 (Myoblast determination protein 1) induces transcription of Igfbp5 [GEREDB; PMID 16275751]
10. Nfic (Nuclear factor 1 C-type) induces transcription of Igfbp5 [ExTRI, GEREDB; PMID 18809517]
11. Six5 (Homeobox protein SIX5) induces transcription of Igfbp5 [GEREDB; PMID 11978764]
12. Transcription factors without a cited paper, each regulates transcription of Igfbp5: Ctcf, Egr1, Esr1, Foxa1, Foxp1, Prdm14, Stat1, Tfap2c, Tp53 [PAZAR, DoRothEA confidence D]; Fos, Gata2 [ENCODE-distal]